Fatty acid beta-oxidation in Tepidicaulis marinus

Class: Lipid metabolism. Proteins placed by automatic annotation (unreviewed entries).

Member: long-chain-acyl-CoA dehydrogenase (EC 1.3.8.8); medium-chain acyl-CoA dehydrogenase (EC 1.3.8.7). Genes: M2A_3234 (A0A081BFB7)
  a long-chain 2,3-saturated fatty acyl-CoA + oxidized [electron-transfer flavoprotein] + H(+) = a long-chain (2E)-enoyl-CoA + reduced [electron-transfer flavoprotein] [RHEA:17721]
  a medium-chain 2,3-saturated fatty acyl-CoA + oxidized [electron-transfer flavoprotein] + H(+) = a medium-chain (2E)-enoyl-CoA + reduced [electron-transfer flavoprotein] [RHEA:14477]
Member: 3-hydroxyacyl-CoA dehydrogenase (EC 1.1.1.35). Genes: M2A_2095 (A0A081BC28), M2A_2234 (A0A081BCG7)
  a (3S)-3-hydroxyacyl-CoA + NAD(+) = a 3-oxoacyl-CoA + NADH + H(+) [RHEA:22432]
Other members. Genes: M2A_0421 (A0A081B7A4), M2A_2117 (A0A081BC50)
